Organism: Eutrema salsugineum
Source: PlantRegMap
Method: promoter scan with the factor's binding motif, no further support

Genes with the motif in their promoter (126):
Thhalv10000431m.g, Thhalv10001180m.g, Thhalv10001507m.g, Thhalv10001686m.g, Thhalv10001767m.g, Thhalv10001772m.g, Thhalv10001854m.g, Thhalv10002051m.g, Thhalv10002323m.g, Thhalv10003263m.g, Thhalv10003428m.g, Thhalv10003878m.g, Thhalv10003936m.g, Thhalv10004088m.g, Thhalv10004112m.g, Thhalv10004291m.g, Thhalv10004614m.g, Thhalv10005396m.g, Thhalv10005553m.g, Thhalv10005605m.g, Thhalv10005766m.g, Thhalv10005894m.g, Thhalv10005963m.g, Thhalv10006101m.g, Thhalv10006136m.g,
Thhalv10006331m.g, Thhalv10006461m.g, Thhalv10006810m.g, Thhalv10006940m.g, Thhalv10006950m.g, Thhalv10007004m.g, Thhalv10007191m.g, Thhalv10007396m.g, Thhalv10007501m.g, Thhalv10007570m.g, Thhalv10007627m.g, Thhalv10007918m.g, Thhalv10007953m.g, Thhalv10007985m.g, Thhalv10008222m.g, Thhalv10008303m.g, Thhalv10008648m.g, Thhalv10008942m.g, Thhalv10010248m.g, Thhalv10010292m.g, Thhalv10010382m.g, Thhalv10010674m.g, Thhalv10010703m.g, Thhalv10010844m.g, Thhalv10011421m.g,
Thhalv10011704m.g, Thhalv10012327m.g, Thhalv10012933m.g, Thhalv10013014m.g, Thhalv10013296m.g, Thhalv10013649m.g, Thhalv10013705m.g, Thhalv10013787m.g, Thhalv10013852m.g, Thhalv10014025m.g, Thhalv10014167m.g, Thhalv10014247m.g, Thhalv10014304m.g, Thhalv10014355m.g, Thhalv10014417m.g, Thhalv10014513m.g, Thhalv10015300m.g, Thhalv10015313m.g, Thhalv10015480m.g, Thhalv10015815m.g, Thhalv10015913m.g, Thhalv10016338m.g, Thhalv10016748m.g, Thhalv10016811m.g, Thhalv10017128m.g,
Thhalv10017416m.g, Thhalv10017525m.g, Thhalv10018067m.g, Thhalv10018125m.g, Thhalv10018421m.g, Thhalv10018509m.g, Thhalv10018543m.g, Thhalv10018683m.g, Thhalv10018906m.g, Thhalv10019098m.g, Thhalv10019457m.g, Thhalv10019595m.g, Thhalv10019835m.g, Thhalv10019963m.g, Thhalv10020080m.g, Thhalv10021169m.g, Thhalv10021417m.g, Thhalv10021626m.g, Thhalv10022066m.g, Thhalv10022688m.g, Thhalv10023439m.g, Thhalv10023667m.g, Thhalv10023808m.g, Thhalv10024064m.g, Thhalv10024170m.g,
Thhalv10024212m.g, Thhalv10024732m.g, Thhalv10024981m.g, Thhalv10025267m.g, Thhalv10025299m.g, Thhalv10025500m.g, Thhalv10025526m.g, Thhalv10025712m.g, Thhalv10025815m.g, Thhalv10025871m.g, Thhalv10026082m.g, Thhalv10026538m.g, Thhalv10026901m.g, Thhalv10027027m.g, Thhalv10027065m.g, Thhalv10027160m.g, Thhalv10027470m.g, Thhalv10028097m.g, Thhalv10028209m.g, Thhalv10028412m.g, Thhalv10028525m.g, Thhalv10029058m.g, Thhalv10029156m.g, Thhalv10029370m.g, Thhalv10029373m.g,
Thhalv10029456m.g

Regulon: Thhalv10018892m.g targets
